Organism: Amycolatopsis sulphurea. Proteins placed by automatic annotation (unreviewed entries).

Member: phosphoenolpyruvate guanylyltransferase (EC 2.7.7.105). Genes: fbiD (ATK36_1821, A0A2A9F8F2)
  phosphoenolpyruvate + GTP + H(+) = enolpyruvoyl-2-diphospho-5'-guanosine + diphosphate [RHEA:30519]

Pathway: coenzyme F420 biosynthesis (cofactor biosynthesis) in Amycolatopsis sulphurea.
